EMBL GEMs Mycobacterium malmesburyense WCM 7299: Threonine and Lysine Metabolism
Organism: Mycobacterium malmesburyense WCM 7299
14 reactions and 18 genes.
The model file names no subsystems; reactions are grouped by the subsystem or pathway that their identifiers have in BiGG, VMH, KEGG or MetaCyc, so a group may be only a fragment of its pathway.

- L-Aspartate + ATP <=> 4-Phospho-L-aspartate + ADP in the cytosol. Aspartate kinase (EC 2.7.2.4), encoded by WP_090345676.1.
- L-Aspartate 4-semialdehyde + NADP+ + Phosphate <=> 4-Phospho-L-aspartate + H+ + NADPH in the cytosol. Aspartate-semialdehyde dehydrogenase (EC 1.2.1.11), encoded by WP_090345674.1.
- L-Allo-threonine + NADP+ <=> L-2-Amino-3-oxobutanoate + H+ + NADPH in the cytosol. L-allo-threonine dehydrogenase (EC 1.1.1.381), encoded by WP_090343545.1 or WP_090344993.1.
- L-Homoserine + NADP+ <=> L-Aspartate 4-semialdehyde + H+ + NADPH in the cytosol. Homoserine dehydrogenase (NADPH) (EC 1.1.1.3), encoded by WP_090340961.1.
- L-Aspartate 4-semialdehyde + Pyruvate => 2,3-Dihydrodipicolinate + H+ + 2 H2O in the cytosol. Dihydrodipicolinate synthase, encoded by WP_090340844.1 or WP_090344198.1.
- 2,3-Dihydrodipicolinate + H+ + NADPH => NADP+ + 2,3,4,5-Tetrahydrodipicolinate in the cytosol. Dihydrodipicolinate reductase (NADPH) (EC 1.3.1.26), encoded by WP_090344175.1 or WP_090344660.1.
- H2O + Succinyl-CoA + 2,3,4,5-Tetrahydrodipicolinate => CoA + N-Succinyl-2-L-amino-6-oxoheptanedioate in the cytosol. Tetrahydrodipicolinate succinylase (EC 2.3.1.117), encoded by WP_090345080.1.
- 2-Oxoglutarate + N-Succinyl-LL-2,6-diaminoheptanedioate <=> L-Glutamate + N-Succinyl-2-L-amino-6-oxoheptanedioate in the cytosol. Succinyldiaminopimelate transaminase (EC 2.6.1.17), encoded by WP_090342681.1 or WP_090345066.1.
- ATP + L-Homoserine => ADP + H+ + O-Phospho-L-homoserine in the cytosol. Homoserine kinase (EC 2.7.1.39), encoded by WP_090340957.1.
- H2O + O-Phospho-L-homoserine => Phosphate + L-Threonine in the cytosol. Threonine synthase (EC 4.2.3.1), encoded by WP_090340959.1.
- H2O + N-Succinyl-LL-2,6-diaminoheptanedioate => LL-2,6-Diaminoheptanedioate + Succinate in the cytosol. Succinyl-diaminopimelate desuccinylase (EC 3.5.1.18), encoded by WP_090345082.1.
- LL-2,6-Diaminoheptanedioate <=> Meso-2,6-Diaminoheptanedioate in the cytosol. Diaminopimelate epimerase (EC 5.1.1.7), encoded by WP_090345134.1.
- Meso-2,6-Diaminoheptanedioate + H+ => CO2 + L-Lysine in the cytosol. Diaminopimelate decarboxylase (EC 4.1.1.20), encoded by WP_090340963.1.
- H+ + L-Lysine => 1,5-Diaminopentane + CO2 in the cytosol. Lysine decarboxylase (EC 4.1.1.18), encoded by WP_090346013.1.